DNA replication in Pestalotiopsis fici W106-1

Class: Genetic information processing. Proteins placed by automatic annotation (unreviewed entries).

Member: ribonucleoside-diphosphate reductase (EC 1.17.4.1). Genes: PFICI_11420 (W3WXD5)
  a 2'-deoxyribonucleoside 5'-diphosphate + [thioredoxin]-disulfide + H2O = a ribonucleoside 5'-diphosphate + [thioredoxin]-dithiol [RHEA:23252]
